Reactions with no subsystem in Myroides profundi D25
Subsystem of EMBL GEMs Myroides profundi D25, a genome-scale metabolic model of Myroides profundi D25. It holds 16 reactions and 11 genes.

- 4-Carboxymuconolactone => CO2 + H+ + 5-Oxo-4,5-dihydrofuran-2-acetate in the cytosol. 4 carboxymuconolactone decarboxylase (EC 4.1.1.44), no gene assigned.
- L-Homocysteine + L-Serine => H2O + L Cystathionine in the cytosol. Cystathionine b synthase, no gene assigned.
- H2O + L Cystathionine => 2-Oxobutanoate + L-Cysteine + Ammonium in the cytosol. Cystathionine g lyase, encoded by WP_041888577.1.
- 2 Reduced glutathione + S-Sulfo-L-cysteine <=> L-Cysteine + Oxidized glutathione + H+ + Sulfite in the cytosol. SCYSSL, no gene assigned.
- 0.000215957 10-Formyltetrahydrofolate + 0.497466 L-Alanine + 0.000215957 S-Adenosyl-L-methionine + 0.286451 L-Arginine + 0.233442 L-Asparagine + 0.233442 L-Aspartate + 52.4155 ATP + 0.00504062 Calcium + 0.00504062 Chloride + 0.000557809 CoA + 9.68419e-05 Co2+ + 0.129292 CTP + 0.000686609 Cu2+ + 0.0886878 L-Cysteine + 0.0253397 DATP + 0.0261638 DCTP + 0.0261638 DGTP + 0.0253397 DTTP + 0.000215957 FAD + 0.00650293 Fe2+ + 0.00756142 Fe3+ + 0.254849 L-Glutamine + 0.254849 L-Glutamate + 0.59329 Glycine + 0.208303 GTP + 47.0666 H2O + 0.0917461 L-Histidine + 0.281354 L-Isoleucine + 0.189029 Potassium + 0.436303 L-Leucine + 0.332324 L-Lysine + 0.148832 L-Methionine + 0.00840103 Magnesium + 0.000215957 5,10-Methylenetetrahydrofolate + 0.000669178 Mn2+ + 9.68419e-05 Menaquinol 8 + 0.00177318 NAD+ + 0.000432883 NADP+ + 0.179414 L-Phenylalanine + 0.214074 L-Proline + 0.000215957 Pyridoxal 5'-phosphate + 0.000215957 Riboflavin + 0.208977 L-Serine + 0.004201 Sulfate + 0.000215957 5,6,7,8-Tetrahydrofolate + 0.000215957 Thiamine diphosphate + 0.245675 L-Threonine + 0.0550478 L-Tryptophan + 0.133541 L-Tyrosine + 0.0968419 Undecaprenyl-diphospho-N-acetylmuramoyl-(N-acetylglucosamine)-L-ala-D-glu-meso-2,6-diaminopimeloyl-D-ala-D-ala + 0.139553 UTP + 0.409798 L-Valine + 0.000330231 Zinc => 52.2462 ADP + 52.2462 H+ + 52.242 Phosphate + 0.749462 Diphosphate in the cytosol. Biomass reaction, no gene assigned.
- (S)-3-Hydroxydodecanoyl-CoA <=> H2O + Trans Dodec 2 enoyl CoA in the cytosol. 3 hydroxyacyl CoA dehydratase  3 hydroxydodecanoyl CoA, encoded by WP_041888508.1.
- Reduced FMN + NADP+ => FMN + H+ + NADPH in the cytosol. NAD(P)H-flavin oxidoreductase (EC 1.5.1.39), encoded by WP_041892773.1.
- Oxidized glutathione + 2 H2O <=> 2 Reduced glutathione + Hydrogen peroxide in the extracellular space. Glutathione peroxidase, encoded by WP_041892786.1.
- Acetoacetyl-CoA + H+ + NADH <=> NAD+ + S 3 Hydroxybutyryl CoA in the cytosol. 3 hydroxyacyl CoA dehydrogenase  acetoacetyl CoA, encoded by WP_025124813.1 or WP_041895267.1.
- S 3 Hydroxybutyryl CoA <=> Crotonoyl-CoA + H2O in the cytosol. 3 hydroxyacyl CoA dehydratase  3 hydroxybutanoyl CoA, encoded by WP_041888508.1.
- Acetoacetyl-CoA + Acetyl-CoA + H2O => CoA + H+ + Hydroxymethylglutaryl CoA in the cytosol. Hydroxymethylglutaryl CoA synthase (ir) (EC 2.3.3.10), encoded by WP_041890394.1.
- 2 H+ + 2 NADPH + Hydroxymethylglutaryl CoA => CoA + 2 NADP+ + R Mevalonate in the cytosol. Hydroxymethylglutaryl CoA reductase (ir) (EC 1.1.1.34), encoded by WP_041888683.1.
- 5-Formamido-1-(5-phospho-D-ribosyl)imidazole-4-carboxamide => H2O + IMP in the cytosol. IMP cyclohydrolase (EC 3.5.4.10), encoded by WP_041889019.1.
- D-Glucosamine 6-phosphate => D-Glucosamine 1-phosphate in the cytosol. Phosphoglucosamine mutase (EC 5.4.2.10), no gene assigned.
- 3-Phospho-D-glyceroyl phosphate + ADP <=> 3-Phospho-D-glycerate + ATP in the cytosol. Phosphoglycerate kinase, encoded by WP_041888210.1.
- 3-Phospho-D-glycerate <=> D-Glycerate 2-phosphate in the cytosol. Phosphoglycerate mutase (EC 5.4.2.12), encoded by WP_041888748.1.

Genes: WP_041888577.1, WP_041888508.1, WP_041892773.1, WP_041892786.1, WP_025124813.1, WP_041895267.1, WP_041888683.1, WP_041890394.1, WP_041889019.1, WP_041888210.1, WP_041888748.1